Pyridoxine 5'-phosphate biosynthesis in Parvibacter caecicola

Class: Cofactor biosynthesis. Proteins placed by automatic annotation (unreviewed entries).

Sub-pathway: pyridoxine 5'-phosphate from D-erythrose 4-phosphate
Step 3 of 5: phosphoserine transaminase (EC 2.6.1.52). Genes: serC (E5982_00850, A0A4T9T9E0)
  4-(phosphooxy)-L-threonine + 2-oxoglutarate = (R)-3-hydroxy-2-oxo-4-phosphooxybutanoate + L-glutamate [RHEA:16573]
  O-phospho-L-serine + 2-oxoglutarate = 3-phosphooxypyruvate + L-glutamate [RHEA:14329]
